A KEGG organism pathway
Organism: Mycolicibacterium parafortuitum (Prokaryotes > Bacteria > Actinomycetota > Mycolicibacterium)
The steps and any description are KEGG's general ones. This genome's genes are matched to them by orthology.
Only part of this genome's gene assignments is listed here.

[Reactions]
- L-Glutamate => gamma-L-Glutamyl-L-cysteine. ATP + L-Glutamate + L-Cysteine <=> ADP + Orthophosphate + gamma-L-Glutamyl-L-cysteine (R00894, EC 6.3.2.2). Catalysed by glutamate---cysteine ligase: egtA (MPNTM1_01762).
- Glutathione => Glutathione disulfide. Hydrogen peroxide + 2 Glutathione <=> Glutathione disulfide + 2 H2O (R00274, EC 1.11.1.9). Catalysed by glutathione peroxidase: MPNTM1_02083.
- Cys-Gly => Glycine + L-Cysteine. Cys-Gly + H2O <=> L-Cysteine + Glycine (R00899, EC 3.4.11.1, 3.4.11.2). Catalysed by leucyl aminopeptidase: pepA (MPNTM1_03430); aminopeptidase N: pepN (MPNTM1_03135).
- R-S-Cysteinylglycine => S-Substituted L-cysteine + Glycine. R-S-Cysteinylglycine + H2O <=> S-Substituted L-cysteine + Glycine (R04951, EC 3.4.11.1, 3.4.11.2). Catalysed by leucyl aminopeptidase: pepA; aminopeptidase N: pepN.
- NADP+ => NADPH. 6-Phospho-D-gluconate + NADP+ <=> D-Ribulose 5-phosphate + CO2 + NADPH + H+ (R01528, EC 1.1.1.44). Catalysed by 6-phosphogluconate dehydrogenase: gnd (MPNTM1_03858).
- NADP+ => NADPH. beta-D-Glucose 6-phosphate + NADP+ <=> D-Glucono-1,5-lactone 6-phosphate + NADPH + H+ (R02736, EC 1.1.1.363, 1.1.1.49). Catalysed by glucose-6-phosphate 1-dehydrogenase: zwf_1 (MPNTM1_00758), zwf_2 (MPNTM1_04309).

This pathway is Glutathione metabolism - Mycolicibacterium parafortuitum.
KEGG pathway mpat00480
Class: Metabolism > Metabolism of other amino acids
